Organism: Chania multitudinisentens RB-25. Proteins placed by automatic annotation (unreviewed entries).

Sub-pathway: IMP from hypoxanthine
Step 1 of 1: hypoxanthine phosphoribosyltransferase (EC 2.4.2.8). Genes: Z042_07175 (W0L6T7)
  GMP + diphosphate = guanine + 5-phospho-alpha-D-ribose 1-diphosphate [RHEA:25424]
  IMP + diphosphate = hypoxanthine + 5-phospho-alpha-D-ribose 1-diphosphate [RHEA:17973]

Pathway: IMP biosynthesis via salvage pathway (purine metabolism) in Chania multitudinisentens RB-25.
